Organism: Manihot esculenta
Source: MapMan bin assignment (MapMan store resource 540)

Phosphate transporter (1):
LOC110618107

ABC-G-type lipid transporter (2):
LOC110616977 LOC110629337

ABC-B-type transporter (2):
LOC110630504 LOC110611467

ABC-B-type transporter (1):
LOC110625739

MapMan bin: External stimuli response > symbiont > solute transport
Identifier: 26.10.4
Parent bin: External stimuli response > symbiont
Child terms with annotated genes: External stimuli response > symbiont > solute transport > phosphate transporter (PT4) (1); External stimuli response > symbiont > solute transport > ABC-G-type lipid transporter (STR) (2); External stimuli response > symbiont > solute transport > ABC-B-type transporter (AMN1/2) (2); External stimuli response > symbiont > solute transport > ABC-B-type transporter (AMN3) (1)
